Organism: Morus notabilis
Source: PlantRegMap (part 3 of 4)
Method: promoter scan with the factor's binding motif, no further support

Genes with the motif in their promoter, continued:
L484_027369, L484_008306, L484_003317, L484_020909, L484_011266, L484_027746, L484_016907, L484_010979, L484_024657, L484_019311, L484_021917, L484_000045, L484_011040, L484_015759, L484_020471, L484_024898, L484_026157, L484_023853, L484_008863, L484_026518, L484_021002, L484_019261, L484_002264, L484_017672, L484_025524,
L484_027621, L484_014618, L484_005795, L484_025713, Deoxyribodipyrimidine, L484_017307, L484_023573, L484_027248, L484_018028, L484_027420, L484_015730, L484_008973, L484_017628, L484_013831, L484_016511, L484_012876, L484_007159, L484_003092, L484_025857, L484_000817, L484_000755, L484_009595, L484_018909, L484_023026, L484_016710,
L484_002835, L484_014985, L484_004350, L484_020528, L484_006624, L484_023491, L484_024679, L484_015625, L484_005112, L484_023810, L484_018426, L484_010825, L484_018446, L484_015290, L484_005225, L484_019350, L484_015671, L484_021568, L484_005529, L484_007605, L484_006528, L484_008713, L484_005965, L484_017090, L484_001025,
L484_002381, L484_027386, L484_002065, L484_021219, L484_002383, L484_011786, L484_011297, L484_001981, L484_023147, L484_024287, L484_024525, L484_022377, L484_025917, L484_023174, L484_023341, L484_001610, L484_026816, L484_027548, L484_014905, L484_026037, L484_020625, L484_023699, L484_003546, L484_010227, L484_013010,
L484_009900, L484_014116, L484_000330, L484_020492, L484_020542, L484_005609, Potassium, L484_000199, L484_015117, L484_007560, L484_014285, L484_012296, L484_023991, L484_013543, L484_004915, L484_004964, L484_006953, L484_017454, L484_018401, L484_026115, L484_003261, L484_025512, L484_025181, L484_011751, L484_010643,
L484_026594, L484_027878, L484_026375, L484_002449, L484_014419, L484_016861, L484_019967, L484_024323, L484_016441, L484_007398, L484_009299, L484_011097, L484_023675, L484_022533, L484_027211, L484_015698, L484_019013, L484_016068, L484_010142, L484_018236, L484_019410, L484_009223, L484_007017, L484_011507, L484_006440,
L484_011178, L484_001438, L484_019448, L484_022406, L484_026226, L484_022563, L484_001998, L484_001447, L484_017101, L484_017492, L484_000097, L484_014191, L484_026758, L484_023091, L484_017862, L484_004530, L484_016060, L484_007750, L484_000968, L484_008541, L484_015186, L484_026100, L484_005699, L484_005860, L484_025317,
L484_005190, L484_021092, L484_017010, L484_015607, L484_011105, L484_018263, L484_017566, L484_019029, L484_021708, L484_015661, L484_022648, L484_023899, L484_018810, L484_002089, L484_016462, L484_000906, L484_014340, L484_007091, L484_021796, L484_016520, L484_001926, L484_010397, L484_007908, L484_009390, L484_013438,
L484_001531, L484_028023, L484_011395, L484_020253, L484_008784, L484_009728, L484_017025, L484_016279, L484_000178, L484_004763, L484_018874, L484_007399, L484_025050, L484_026726, L484_019027, L484_010562, L484_024305, L484_021226, L484_004742, L484_027863, L484_013609, L484_002495, L484_005089, L484_006533, L484_017610,
L484_000267, L484_001682, L484_024590, L484_016306, L484_009134, L484_006916, L484_014286, L484_005306, L484_003121, L484_012849, L484_015170, L484_016818, L484_012936, L484_002690, L484_023607, L484_027183, L484_020144, L484_005850, L484_010533, L484_003174, L484_005993, L484_008408, L484_019003, L484_002925, L484_003279,
L484_028076, L484_007089, L484_001907, L484_019754, L484_012683, L484_010530, L484_026199, L484_006356, L484_001864, L484_023271, L484_013784, L484_008057, L484_026316, L484_025449, L484_022222, L484_026878, L484_008483, L484_016790, L484_026008, L484_002529, L484_005961, L484_018619, L484_010591, L484_005201, L484_023840,
L484_006032, L484_010655, L484_004004, L484_004492, L484_020682, L484_021127, L484_018231, L484_003919, L484_014034, L484_013685, L484_026382, L484_024661, L484_000617, L484_007034, L484_011769, L484_003197, L484_014164, L484_007318, L484_006122, L484_007690, L484_027390, L484_013412, L484_013963, L484_021875, E3,
L484_011991, L484_014925, L484_008953, L484_021727, L484_023896, L484_024584, L484_020765, L484_010106, L484_022674, L484_025872, L484_011460, L484_002291, L484_008424, L484_026823, L484_002387, L484_001109, L484_014167, L484_012940, L484_028101, L484_024403, L484_008168, L484_024910, L484_025401, L484_026891, L484_026863,
L484_006762, L484_028079, L484_008049, L484_010947, L484_005839, L484_006594, L484_014320, L484_007056, L484_001768, L484_007414, L484_008095, L484_015806, L484_002256, L484_020525, L484_001375, L484_011693, L484_004323, L484_024020, L484_015531, L484_024601, L484_027892, L484_025019, L484_020365, L484_016762, L484_002597,
L484_019475, L484_018045, L484_010407, L484_010923, L484_020987, L484_012099, L484_012052, L484_011403, L484_006705, L484_021099, L484_017020, L484_010185, L484_008819, L484_026038, L484_006254, L484_004592, L484_010493, L484_014733, L484_000563, L484_011164, L484_013331, L484_004290, L484_012552, L484_011480, L484_008906,
L484_019800, L484_006756, L484_015636, L484_012234, L484_002787, L484_010960, L484_008205, L484_008866, L484_006905, L484_001834, L484_007494, L484_012399, L484_001055, L484_002738, L484_025525, L484_023568, L484_020267, L484_005990, L484_002993, L484_003062, L484_002886, L484_002390, L484_019848, L484_005019, L484_021821,
L484_022753, L484_010697, L484_024370, L484_018448, L484_010131, L484_007335, L484_017485, L484_022452, L484_009031, L484_018648, L484_008139, L484_011111, L484_005223, L484_005393, L484_017961, L484_019318, L484_002871, L484_008838, L484_015140, L484_010118, L484_021543, L484_004384, L484_009508, L484_026384, L484_016359,
L484_012009, L484_017012, L484_024938, L484_027337, L484_024395, L484_002760, L484_020036, L484_003506, L484_004138, L484_011949, L484_003491, L484_027942, L484_014464, L484_008504, L484_025256, L484_017604, L484_019695, L484_004205, L484_017411, L484_011054, L484_008245, L484_015895, L484_018539, L484_015017, L484_002785,
L484_008756, L484_023226, L484_026499, L484_001541, L484_018788, L484_014551, L484_023480, L484_015926, L484_024722, L484_011753, L484_010991, L484_017202, L484_004415, L484_010508, L484_020620, L484_014425, L484_007702, L484_011459, L484_011616, L484_007334, L484_002852, L484_024221, L484_015741, L484_009826, L484_001601,
L484_024776, L484_017553, L484_022752, L484_016864, L484_025812, L484_024537, L484_022761, L484_027474, L484_027470, L484_019499, MATE, L484_016981, L484_026410, L484_016468, L484_007561, L484_019996, L484_023935, L484_005962, L484_006583, L484_022645, L484_003297, L484_024787, L484_022711, L484_012436, L484_010215,
L484_005352, L484_016151, L484_014806, L484_026606, L484_006403, L484_004582, L484_012218, L484_005134, L484_007479, L484_011168, L484_004209, L484_014296, L484_019878, L484_001288, L484_018438, L484_019201, L484_018674, L484_027538, L484_027840, L484_027843, L484_025453, L484_013646, L484_018733, L484_024822, L484_019686,
L484_005277, L484_022666, L484_003624, L484_013878, L484_020106, L484_005165, L484_023258, L484_019135, L484_004073, L484_011752, L484_006471, L484_007507, L484_015909, L484_011187, L484_010506, L484_006979, L484_015195, L484_015404, L484_007664, L484_022746, L484_012183, L484_027338, L484_002210, L484_026608, L484_008238,
L484_012721, L484_011889, L484_013435, L484_021217, L484_001167, L484_006452, L484_023346, L484_002832, L484_011090, L484_017873, L484_004046, L484_025974, L484_023168, L484_006382, L484_012080, L484_025954, L484_011092, L484_006899, L484_016096, L484_019891, L484_025140, L484_020506, L484_012078, L484_022647, L484_018856,
L484_006677, L484_018336, L484_008840, L484_018103, L484_002940, L484_003978, L484_009366, L484_015704, L484_021089, L484_021236, L484_005092, L484_019423, L484_002218, L484_011726, L484_000667, L484_011140, L484_013738, L484_002673, L484_024966, L484_009527, L484_016401, L484_012684, L484_002338, L484_019597, L484_008065,
L484_006191, L484_011933, L484_020500, L484_006987, L484_024811, L484_014865, L484_009230, L484_003194, L484_010723, L484_026151, L484_025819, L484_001686, L484_011835, L484_002350, L484_025055, L484_024771, L484_012604, L484_003186, L484_011605, L484_020868, L484_013268, L484_016399, L484_004269, L484_001015, L484_019402,
L484_022922, L484_015298, L484_025956, L484_016873, L484_025547, L484_020553, L484_003648, L484_000611, L484_017326, L484_009362, L484_011677, L484_013881, L484_023615, L484_008604, L484_026486, L484_004806, L484_003010, L484_025703, L484_020324, L484_021132, L484_020172, L484_007719, L484_005271, L484_026181, L484_008745,
L484_008294, L484_003454, L484_010362, L484_002677, L484_025048, L484_015887, L484_003614, L484_022175, L484_011053, L484_002896, L484_028022, L484_014122, L484_016230, L484_006814, L484_015899, L484_021741, L484_023055, L484_019665, L484_007059, L484_001201, L484_008248, L484_014581, L484_017261, Cytokinin, L484_003217,
L484_026909, L484_007419, L484_007926, L484_015111, L484_021580, L484_003589, L484_004760, L484_020750, L484_005154, L484_011559, L484_007773, L484_008185, L484_002899, L484_006806, L484_008977, L484_002997, L484_015335, L484_017376, L484_027838, L484_007913, L484_019990, L484_001107, L484_006283, L484_019406, L484_016795,
L484_016137, L484_004516, L484_010828, L484_006608, L484_023551, L484_011443, L484_024503, L484_009145, L484_019609, L484_001986, L484_015950, L484_002042, L484_002742, L484_021272, L484_022613, L484_020733, L484_010387, L484_018363, L484_006470, L484_007881, L484_008643, L484_013002, L484_022756, L484_003216, L484_027444,
L484_000749, L484_018716, L484_019858, L484_018174, L484_015634, L484_005136, L484_013627, L484_024878, L484_007220, L484_001248, L484_000752, L484_018173, L484_001292, L484_008094, L484_019200, L484_022556, L484_002507, L484_020098, L484_008827, L484_022011, L484_011307, L484_013829, L484_023797, L484_024709, L484_002113,
L484_022809, L484_014602, L484_024460, L484_017057, L484_014897, L484_006418, L484_007903, L484_023146, L484_015283, L484_011831, L484_006822, L484_002068, L484_025457, L484_014605, L484_012389, L484_001888, L484_009995, L484_000556, L484_007559, L484_017781, L484_003377, L484_015988, L484_005591, L484_020137, L484_023338,
L484_012859, L484_004364, L484_003564, L484_003359, L484_012503, L484_016146, L484_010586, L484_000704, L484_010262, L484_022151, L484_009558, L484_008507, L484_014236, L484_012423, L484_013584, L484_001460, L484_026884, L484_012515, L484_000610, L484_009442, L484_003543, L484_010487, L484_003658, L484_002602, L484_001646,
L484_015648, L484_006235, L484_002830, L484_012960, L484_015010, L484_024774, L484_015072, L484_010475, L484_009971, L484_013736, L484_021871, L484_013080, L484_009762, L484_002075, Transposon, L484_012243, L484_009660, L484_014780, L484_009016, L484_013377, L484_003545, L484_005911, L484_017686, L484_000286, L484_012165,
L484_018633, L484_002018, L484_009203, L484_001348, L484_017146, L484_022192, L484_013710, L484_021898, L484_014188, L484_002676, L484_009849, L484_026440, L484_010526, L484_014548, L484_007293, L484_004823, L484_027582, L484_025883, L484_011029, L484_010910, L484_010468, L484_014871, L484_014263, L484_004978, L484_024680,
L484_013779, L484_020219, L484_007370, L484_025638, L484_007442, L484_007528, L484_008232, L484_012613, L484_026683, L484_017481, L484_000760, L484_011626, L484_019467, L484_006823, L484_016816, L484_028044, L484_015820, F-box/kelch-repeat, L484_000877, L484_023166, L484_025733, L484_016094, L484_020873, L484_026691, L484_024767,
L484_022530, L484_004087, L484_020829, L484_015428, L484_024830, L484_025161, L484_003831, L484_014642, L484_024490, L484_006742, L484_023053, L484_018979, L484_027969, L484_021802, L484_024423, L484_017332, L484_003881, L484_027890, L484_001711, L484_011768, L484_024289, L484_025873, L484_010420, L484_005557, L484_014467,
L484_024786, L484_007080, L484_010981, L484_000375, L484_017234, L484_021675, L484_015394, L484_021948, L484_005071, L484_008021, L484_005318, L484_013386, L484_023352, L484_022923, L484_012764, L484_028010, L484_019643, L484_007779, L484_014019, L484_009942, L484_003202, L484_003330, L484_027673, L484_026584, L484_008219,
L484_015879, L484_011093, L484_024622, L484_022181, L484_010300, L484_026396, L484_013047, L484_016961, L484_020194, L484_020886, L484_012138, L484_023167, L484_010706, L484_026638, L484_010819, L484_025837, L484_012559, L484_020402, L484_019176, L484_024970, L484_004676, L484_023617, L484_006042, L484_024046, L484_003591,
L484_009028, L484_008461, L484_016050, L484_013492, L484_011568, L484_018490, L484_008307, L484_022634, L484_017908, L484_016882, L484_004402, L484_009867, L484_006527, L484_021469, L484_005556, L484_020256, L484_020420, L484_023864, L484_020308, L484_020925, L484_019033, L484_000819, L484_011821, L484_005491, L484_014053,
L484_027928, L484_001606, L484_007352, L484_008226, L484_010714, L484_022428, L484_001690, L484_010862, L484_024475, L484_005138, L484_024263, L484_009672, L484_002520, L484_007242, L484_008194, L484_024672, L484_002623, L484_001694, L484_021107, L484_009311, L484_010980, L484_018193, L484_003914, L484_017410, L484_013511,
L484_009965, L484_023943, L484_017037, L484_024882, L484_002590, L484_023268, L484_019641, L484_023143, L484_010255, L484_002915, L484_014554, L484_025852, L484_017569, L484_011896, L484_010418, L484_004088, L484_015558, L484_017292, L484_016695, L484_011518, L484_000395, L484_001578, L484_012309, L484_018971, L484_012053,
L484_025456, L484_022971, L484_002921, L484_001844, L484_013256, L484_005076, L484_005936, L484_014792, L484_018343, L484_013284, L484_013273, L484_018507, L484_017204, L484_008407, L484_000816, L484_014959, L484_004425, L484_019050, L484_023733, L484_014584, L484_017359, L484_026545, L484_017395, L484_020532, L484_024455,
L484_025020, L484_018789, L484_008917, L484_027982, L484_002193, L484_008315, L484_012475, L484_025926, L484_017864, L484_003917, L484_009814, L484_010971, L484_004938, L484_009748, L484_011954, L484_015221, L484_024678, L484_016470, L484_002904, L484_022831, L484_011654, L484_025929, L484_013721, L484_014647, L484_016130,
L484_013375, L484_028029, L484_011482, L484_014730, L484_011476, L484_018900, L484_014861, L484_014739, L484_003548, L484_025115, L484_025577, L484_002451, L484_008213, L484_023961, L484_022815, L484_025724, L484_024389, L484_002255, L484_021250, L484_013022, L484_024036, L484_007674, L484_021933, L484_010816, L484_016106,
L484_010134, L484_016800, L484_002159, L484_014414, L484_023432, L484_025374, L484_012458, L484_011381, L484_026204, L484_006795, L484_012644, L484_001414, L484_009899, L484_005908, L484_012422, L484_018390, L484_011060, L484_024866, L484_005889, L484_001482, L484_002834, L484_007273, L484_023188, L484_025346, L484_005463,
L484_010670, L484_014420, L484_020363, L484_018374, L484_002426, L484_018936, L484_021463, L484_015052, L484_010116, L484_006977, L484_012070, L484_002410, L484_015210, L484_006216, L484_014413, L484_027291, L484_026162, L484_003323, L484_006136, L484_010461, L484_022372, L484_025968, L484_017361, L484_007640, L484_019435,
L484_003985, L484_027432, L484_022940, L484_005876, L484_015990, L484_003905, L484_016820, L484_027391, L484_025214, L484_012780, L484_026017, L484_014134, L484_005802, L484_011945, L484_006697, L484_024777, L484_025647, L484_006646, L484_015484, L484_002475, L484_024300, L484_009589, L484_012524, L484_009048, L484_005929,
L484_014830, L484_019005, L484_002497, L484_027191, L484_001362, L484_015754, L484_022841, L484_005919, L484_004430, L484_022218, L484_025281, L484_024272, L484_027065, L484_016522, L484_017379, L484_004368, L484_023740, L484_020165, L484_003005, L484_015465, L484_005150, L484_010524, L484_010438, L484_005746, L484_003410,
L484_027163, L484_005377, L484_011774, L484_024620, L484_008433, L484_025169, L484_007048, L484_003275, L484_003640, L484_014159, L484_013133, L484_020124, L484_004144, L484_019416, L484_023429, L484_014791, L484_004748, L484_022427, L484_017219, L484_010154, L484_006675, L484_022357, L484_000957, L484_025569, L484_007340,
L484_014608, L484_012176, L484_004916, L484_021824, L484_015563, L484_019118, L484_006512, L484_027293, L484_020226, L484_026505, L484_003834, L484_010800, L484_010974, L484_019544, L484_019271, L484_008375, L484_012973, L484_004724, L484_021090, L484_017776, L484_026431, L484_004010, L484_015381, L484_016668, L484_026399,
L484_013683, L484_022502, L484_004713, L484_027662, L484_009398, L484_025732, L484_015440, L484_014212, L484_002637, L484_013851, L484_025786, L484_007720, L484_010150, L484_024094, L484_026274, L484_026987, L484_002483, L484_021153, L484_024107, L484_005033, L484_027916, L484_021904, L484_014762, L484_004686, L484_002663,
L484_022163, L484_007430, L484_021947, L484_014181, L484_023483, L484_026319, L484_013450, L484_015724, L484_011285, L484_007322, L484_004251, L484_011592, L484_017430, L484_011049, L484_009906, L484_003497, L484_009647, L484_004457, L484_020114, L484_023123, L484_022311, L484_007745, L484_008783, L484_016494, L484_003362,
L484_011661, L484_002930, L484_024258, L484_012625, L484_008087, L484_005400, L484_024318, L484_006411, L484_018621, L484_018418, L484_008944, L484_021050, L484_022340, L484_006011, L484_023118, L484_009677, L484_011771, L484_011534, L484_023892, L484_015095, L484_008640, L484_005210, L484_011870, L484_019266, L484_016403,
L484_024021, L484_002312, L484_022682, L484_000865, L484_019735, L484_011640, L484_011951, L484_001092, L484_012163, L484_019941, L484_026669, L484_015262, L484_023650, L484_017095, L484_010381, L484_005916, L484_024574, L484_022380, L484_023731, L484_027962, L484_006503, L484_024337, L484_016644, L484_002521, L484_005539,
L484_021828, L484_023806, L484_010201, L484_016430, L484_015449, L484_011615, Valine--tRNA, L484_004942, L484_011103, L484_018129, L484_012097, L484_019563, L484_025796, L484_020699, L484_017802, L484_023431, L484_016811, L484_008934, L484_009130, L484_000274, L484_019574, L484_012944, L484_004092, L484_025190, L484_019830,
L484_000649, L484_019516, L484_001383, L484_010079, L484_003664, L484_014439, L484_026077, L484_000051, L484_018698, L484_015496, L484_018049, L484_016620, L484_013134, L484_020679, L484_016649, L484_022119, L484_017914, L484_002373, L484_006195, L484_007627, L484_003096, L484_005581, L484_018075, L484_002645, L484_002127,
L484_002611, L484_014499, L484_013894, L484_014576, L484_002978, L484_011590, L484_006530, L484_016602, L484_009862, L484_009705, L484_027512, L484_020339, L484_006229, L484_008190, L484_016950, L484_002843, L484_008130, L484_001066, L484_016932, L484_025760, L484_001461, L484_000297, L484_018162, L484_022766, L484_018933,
L484_012508, L484_024250, L484_013741, L484_001053, L484_021079, L484_027972, L484_015825, L484_004903, L484_003030, L484_012659, L484_025860, L484_004096, L484_028082, L484_021961, L484_012460, L484_023922, L484_015620, L484_024640, L484_010668, L484_017544, L484_015053, L484_013517, L484_027465, L484_024244, L484_006027,
L484_005489, L484_013670, L484_016231, L484_002074, L484_009679, L484_027414, L484_003404, L484_008370, L484_015534, L484_006487, L484_014926, L484_002474, L484_027170, L484_013761, L484_023534, L484_025007, L484_000925, L484_016657, L484_027206, L484_006442, L484_023749, L484_008317, L484_009996, L484_017930, L484_006496,
L484_017745, L484_021400, L484_021151, L484_005245, L484_013120, L484_013552, L484_025582, L484_019018, L484_006220, L484_020317, L484_021141, L484_025023, L484_025118, L484_000337, L484_002306, L484_013809, L484_011809, L484_027715, L484_017760, L484_015785, L484_010038, L484_002870, L484_019809, L484_024257, L484_017643,
L484_002657, L484_015823, L484_021509, L484_012307, L484_015914, L484_023920, L484_013840, L484_004782, L484_012674, L484_012474, L484_013897, L484_011839, L484_003072, L484_012191, L484_019495, L484_005728, L484_026139, L484_018220, L484_023356, L484_016563, L484_011328, L484_006291, L484_007777, L484_027120, L484_008601,
L484_002513, L484_012782, L484_019399, L484_002133, L484_022135, L484_012725, L484_008730, L484_012592, L484_008212, L484_027415, L484_007698, L484_008039, L484_023417, L484_022338, L484_010738, L484_005461, L484_006218, L484_027862, L484_027255, L484_020009, L484_019167, L484_010183, L484_026595, L484_014956, L484_016593,
L484_014804, L484_015460, L484_023597, L484_012483, L484_002462, L484_023201, L484_023047, L484_025316, L484_019646, L484_022669, L484_016423, L484_009144, L484_021185, L484_014622, L484_018071, L484_003339, L484_022337, L484_008632, L484_014052, L484_005648, L484_002858, L484_020173, L484_016757, L484_027203, L484_004472,
L484_026257, L484_011802, L484_001891, L484_013310, L484_009631, L484_011884, L484_006422, L484_008110, L484_005685, L484_022767, L484_006350, L484_010479, L484_024837, L484_021290, L484_005490, L484_022750, L484_012793, L484_003207, L484_014987, L484_003083, L484_000536, L484_016504, L484_013515, L484_006613, L484_014946,
L484_024088, L484_017502, L484_010006, L484_014498, L484_006619, L484_019526, L484_017088, L484_022121, L484_008183, L484_010165, L484_002225, L484_004411, L484_023992, L484_003436, L484_003136, L484_007244, L484_008503, L484_001266, L484_014694, L484_009636, L484_004160, L484_010829, L484_027164, L484_002823, L484_015780,
L484_013051, L484_000540, L484_010641, L484_011132, L484_009404, L484_020080, L484_012734, L484_019866, L484_002212, L484_004850, L484_005707, L484_022541, L484_004711, L484_028057, L484_020680, L484_005649, L484_014716, L484_011041, L484_015066, L484_019325, L484_003637, L484_012537, L484_019195, L484_021135, L484_021212,
L484_003755, L484_016302, L484_027443, L484_016588, L484_017734, L484_011118, L484_027849, L484_016804, L484_010014, L484_002536, L484_014365, L484_007228, L484_020175, L484_013167, L484_021393, L484_010271, L484_006565, L484_021068, L484_027473, L484_009282, L484_007823, L484_024514, L484_004725, L484_003248, L484_003021,
L484_016720, L484_003318, L484_020007, L484_017429, L484_020908, L484_016942, L484_007624, L484_001762, L484_008164, L484_022080, L484_015125, L484_004720, L484_015688, L484_003689, L484_017748, L484_006586, L484_010695, L484_006419, L484_005815, L484_008177, L484_009437, L484_027853, L484_008004, L484_002537, L484_010390,
L484_004846, L484_019861, L484_027958, L484_007065, L484_015431, L484_006120, L484_027416, L484_006124, L484_007946, L484_019306, L484_023807, L484_012212, L484_017236, L484_022868, L484_026462, L484_016161, L484_013379, L484_007667, L484_015819, L484_025993, L484_012918, L484_012666, L484_009426, L484_004150, L484_022047,
L484_016238, L484_018702, L484_019039, L484_021271, L484_005022, L484_018667, L484_005405, L484_022673, L484_023235, L484_008804, L484_017487, L484_019137, L484_023640, L484_019862, L484_011046, L484_009873, L484_008842, L484_025567, L484_001158, L484_026629, L484_018026, L484_021938, L484_002226, L484_014721, L484_015501,
L484_017415, L484_008939, L484_024616, L484_011497, L484_016427, L484_022213, L484_011566, L484_013193, L484_003449, L484_006966, L484_024565, L484_012443, L484_019777, L484_009753, L484_024955, L484_010957, L484_000551, L484_025061, L484_020347, L484_005988, L484_002352, L484_026306, L484_008333, L484_019203, L484_018639,
L484_024507, L484_019098, L484_006206, L484_015474, L484_024863, L484_002117, L484_023645, L484_027140, L484_019488, L484_013554, L484_024816, L484_027208, L484_024445, L484_012965, L484_000995, L484_000709, L484_023988, L484_002422, L484_020345, L484_012862, L484_024804, L484_006694, L484_006461, L484_010931, L484_027751,
L484_013839, L484_002632, L484_001373, L484_013926, L484_011191, L484_002023, L484_024394, L484_009325, Flap, L484_012654, L484_000799, L484_015751, L484_013420, L484_007362, L484_004733, L484_011246, L484_017785, L484_018512, L484_015640, L484_027663, L484_013524, L484_005873, L484_007868, L484_022401, L484_014020,
L484_019828, L484_027816, L484_022044, L484_000499, L484_006094, L484_010832, L484_015231, L484_015158, L484_006748, L484_009211, L484_006334, L484_022931, L484_006005, L484_019304, L484_022818, L484_015774, L484_026757, L484_011565, L484_025998, L484_022996, L484_002349, L484_003930, L484_018379, L484_023287, L484_024914,
L484_008270, L484_003557, L484_012228, L484_011491, L484_013338, L484_009227, L484_001643, L484_020056, L484_012502, L484_019658, L484_005681, L484_008230, L484_020353, L484_017758, L484_003164, L484_004862, L484_026202, L484_002119, L484_009729, L484_011846, L484_007890, L484_014924, L484_012158, L484_022748, L484_011721

Regulon: L484_027201 targets
